A KEGG organism pathway
Organism: Staphylococcus condimenti (Prokaryotes > Bacteria > Bacilli > Staphylococcus)
Projected from a reference pathway through KEGG orthologs, so not all of it need apply to this organism.

Reaction sequence 1:
1) GTP => 2,5-Diamino-6-(5-phospho-D-ribosylamino)pyrimidin-4(3H)-one. GTP + 4 H2O <=> Formate + 2,5-Diamino-6-(5-phospho-D-ribosylamino)pyrimidin-4(3H)-one + 2 Orthophosphate (R00425, EC 3.5.4.25). Catalysed by 3,4-dihydroxy 2-butanone 4-phosphate synthase / GTP cyclohydrolase II: A4G25_00665.
2) 2,5-Diamino-6-(5-phospho-D-ribosylamino)pyrimidin-4(3H)-one => 5-Amino-6-(5'-phosphoribosylamino)uracil. 2,5-Diamino-6-(5-phospho-D-ribosylamino)pyrimidin-4(3H)-one + H2O <=> 5-Amino-6-(5'-phosphoribosylamino)uracil + Ammonia (R03459, EC 3.5.4.26). Catalysed by diaminohydroxyphosphoribosylaminopyrimidine deaminase / 5-amino-6-(5-phosphoribosylamino)uracil reductase: A4G25_00655.
3) 5-Amino-6-(5'-phosphoribosylamino)uracil => 5-Amino-6-(5'-phospho-D-ribitylamino)uracil. 5-Amino-6-(5'-phospho-D-ribitylamino)uracil + NADP+ <=> 5-Amino-6-(5'-phosphoribosylamino)uracil + NADPH + H+ (R03458, EC 1.1.1.193). Catalysed by diaminohydroxyphosphoribosylaminopyrimidine deaminase / 5-amino-6-(5-phosphoribosylamino)uracil reductase: A4G25_00655.
4) 5-Amino-6-(5'-phospho-D-ribitylamino)uracil => 5-Amino-6-(1-D-ribitylamino)uracil. 5-Amino-6-(5'-phospho-D-ribitylamino)uracil + H2O <=> 5-Amino-6-(1-D-ribitylamino)uracil + Orthophosphate (R07280, EC 3.1.3.104). Catalysed by 5-amino-6-(5-phospho-D-ribitylamino)uracil phosphatase: A4G25_05025.
5) New starting compound: D-Ribulose 5-phosphate => L-3,4-Dihydroxybutan-2-one 4-phosphate. D-Ribulose 5-phosphate <=> L-3,4-Dihydroxybutan-2-one 4-phosphate + Formate (R07281, EC 4.1.99.12). Catalysed by 3,4-dihydroxy 2-butanone 4-phosphate synthase / GTP cyclohydrolase II: A4G25_00665.
6) 5-Amino-6-(1-D-ribitylamino)uracil + L-3,4-Dihydroxybutan-2-one 4-phosphate => 6,7-Dimethyl-8-(D-ribityl)lumazine. 5-Amino-6-(1-D-ribitylamino)uracil + L-3,4-Dihydroxybutan-2-one 4-phosphate <=> 6,7-Dimethyl-8-(D-ribityl)lumazine + 2 H2O + Orthophosphate (R04457, EC 2.5.1.78). Catalysed by 6,7-dimethyl-8-ribityllumazine synthase: A4G25_00670.
7) 6,7-Dimethyl-8-(D-ribityl)lumazine => Riboflavin. 2 6,7-Dimethyl-8-(D-ribityl)lumazine <=> Riboflavin + 5-Amino-6-(1-D-ribitylamino)uracil (R00066, EC 2.5.1.9). Catalysed by riboflavin synthase: A4G25_00660.
8) Riboflavin => FMN. ATP + Riboflavin <=> ADP + FMN (R00549, EC 2.7.1.26). Catalysed by riboflavin kinase / FMN adenylyltransferase: A4G25_02875.
9) FMN => FAD. ATP + FMN <=> Diphosphate + FAD (R00161, EC 2.7.7.2). Catalysed by riboflavin kinase / FMN adenylyltransferase: A4G25_02875.

Further reactions:
FMN => Reduced FMN. Reduced FMN + NADP+ <=> FMN + NADPH + H+ (R05706, EC 1.5.1.38). Catalysed by FMN reductase (NADPH): A4G25_07570.
Dimethylallyl diphosphate => Dimethylallyl phosphate. Dimethylallyl diphosphate + H2O <=> Dimethylallyl phosphate + Orthophosphate (R12896, EC 3.6.1.-). Catalysed by ADP-ribose diphosphatase: A4G25_01840.
Prenol => Dimethylallyl phosphate. Prenol + ATP <=> Dimethylallyl phosphate + ADP (R12897, EC 2.7.1.-). Catalysed by hydroxyethylthiazole kinase: A4G25_12200.

Name of this pathway: Riboflavin metabolism - Staphylococcus condimenti
KEGG pathway scv00740
Class: Metabolism > Metabolism of cofactors and vitamins

Modules complete in this genome:
Riboflavin biosynthesis, plants and bacteria, GTP => riboflavin/FMN/FAD (M00125)
